# Coenzyme metabolism > prenylquinone biosynthesis > ubiquinone biosynthesis > accessory protein activities > accessory protein (COQ4)

Organism: Cucumis sativus
Source: MapMan bin assignment (MapMan store resource 536)

Genes assigned to this bin (1):
- csav3_6g033760

Identifier: 7.8.3.5.1
Parent bin: Coenzyme metabolism > prenylquinone biosynthesis > ubiquinone biosynthesis > accessory protein activities
